Organism: Roseobacter cerasinus. Proteins placed by automatic annotation (unreviewed entries).

Member: glucose-1-phosphate adenylyltransferase (EC 2.7.7.27). Genes: glgC (So717_15600, A0A640VPY9)
  alpha-D-glucose 1-phosphate + ATP + H(+) = ADP-alpha-D-glucose + diphosphate [RHEA:12120]
Member: starch synthase (EC 2.4.1.21). Genes: glgA1 (So717_15610, A0A640VMV7)
  [(1->4)-alpha-D-glucosyl](n) + ADP-alpha-D-glucose = [(1->4)-alpha-D-glucosyl](n+1) + ADP + H(+) [RHEA:18189]
Other members. Genes: glgB (So717_15590, A0A640VU99)

Pathway: glycogen biosynthesis (glycan biosynthesis) in Roseobacter cerasinus.
